Amino acid metabolism > biosynthesis > aspartate family > aspartate-derived amino acids > bifunctional homoserine dehydrogenase and aspartate kinase
Ananas comosus, MapMan bin assignment (PLAZA 5.0)

Identifier: 4.1.2.2.4
Parent bin: Amino acid metabolism > biosynthesis > aspartate family > aspartate-derived amino acids

Genes assigned to this bin (1):
- Aco017091
